Organism: Homo sapiens

Components:
1. HOXB9 (Homeobox protein Hox-B9, UniProt P17482)
2. HOXC9 (Homeobox protein Hox-C9, UniProt P31274)

hu.MAP: huMAP3_13425.1
Evidence: machine learning method evidence used in automatic assertion (ECO:0008004)

Complex: Predicted complex HOXB9-HOXC9
Complex Portal accession: CPX-19656